L-histidine biosynthesis in Salinarimonas soli

Class: Amino-acid biosynthesis. Proteins placed by automatic annotation (unreviewed entries).

Sub-pathway: L-histidine from 5-phospho-alpha-D-ribose 1-diphosphate
Step 1 of 9: ATP phosphoribosyltransferase (EC 2.4.2.17). Genes: F0L46_05425 (A0A5B2VJB9)
  1-(5-phospho-beta-D-ribosyl)-ATP + diphosphate = 5-phospho-alpha-D-ribose 1-diphosphate + ATP [RHEA:18473]
Step 2 of 9: phosphoribosyl-ATP diphosphatase (EC 3.6.1.31). Genes: hisE (F0L46_07615, A0A5B2VI41)
  1-(5-phospho-beta-D-ribosyl)-ATP + H2O = 1-(5-phospho-beta-D-ribosyl)-5'-AMP + diphosphate + H(+) [RHEA:22828]
Step 3 of 9: phosphoribosyl-AMP cyclohydrolase (EC 3.5.4.19); phosphoribosyl-ATP diphosphatase (EC 3.6.1.31). Genes: hisI (F0L46_12230, A0A5B2VEK5)
  1-(5-phospho-beta-D-ribosyl)-5'-AMP + H2O = 1-(5-phospho-beta-D-ribosyl)-5-[(5-phospho-beta-D-ribosylamino)methylideneamino]imidazole-4-carboxamide [RHEA:20049]
  1-(5-phospho-beta-D-ribosyl)-ATP + H2O = 1-(5-phospho-beta-D-ribosyl)-5'-AMP + diphosphate + H(+) [RHEA:22828]
Step 4 of 9: 1-(5-phosphoribosyl)-5-[(5-phosphoribosylamino)methylideneamino]imidazole-4-carboxamide isomerase (EC 5.3.1.16). Genes: hisA (F0L46_07600, A0A5B2VFU5)
  1-(5-phospho-beta-D-ribosyl)-5-[(5-phospho-beta-D-ribosylamino)methylideneamino]imidazole-4-carboxamide = 5-[(5-phospho-1-deoxy-D-ribulos-1-ylimino)methylamino]-1-(5-phospho-beta-D-ribosyl)imidazole-4-carboxamide [RHEA:15469]
Step 5 of 9: imidazole glycerol-phosphate synthase (EC 4.3.2.10). Genes: hisF (F0L46_07610, A0A5B2VH39)
  5-[(5-phospho-1-deoxy-D-ribulos-1-ylimino)methylamino]-1-(5-phospho-beta-D-ribosyl)imidazole-4-carboxamide + L-glutamine = D-erythro-1-(imidazol-4-yl)glycerol 3-phosphate + 5-amino-1-(5-phospho-beta-D-ribosyl)imidazole-4-carboxamide + L-glutamate + H(+) [RHEA:24793]
Step 5 of 9: imidazole glycerol-phosphate synthase (EC 4.3.2.10); glutaminase (EC 3.5.1.2). Genes: hisH (F0L46_07595, A0A5B2VE86)
  5-[(5-phospho-1-deoxy-D-ribulos-1-ylimino)methylamino]-1-(5-phospho-beta-D-ribosyl)imidazole-4-carboxamide + L-glutamine = D-erythro-1-(imidazol-4-yl)glycerol 3-phosphate + 5-amino-1-(5-phospho-beta-D-ribosyl)imidazole-4-carboxamide + L-glutamate + H(+) [RHEA:24793]
  L-glutamine + H2O = L-glutamate + NH4(+) [RHEA:15889]
Step 6 of 9: imidazoleglycerol-phosphate dehydratase (EC 4.2.1.19). Genes: hisB (F0L46_07585, A0A5B2VFF0)
  D-erythro-1-(imidazol-4-yl)glycerol 3-phosphate = 3-(imidazol-4-yl)-2-oxopropyl phosphate + H2O [RHEA:11040]
Step 7 of 9: histidinol-phosphate transaminase (EC 2.6.1.9). Genes: hisC (F0L46_18300, A0A5B2VAZ0)
  L-histidinol phosphate + 2-oxoglutarate = 3-(imidazol-4-yl)-2-oxopropyl phosphate + L-glutamate [RHEA:23744]
Step 8 of 9: histidinol-phosphatase (EC 3.1.3.15). Genes: hisN (F0L46_13870, A0A5B2VDK8)
  L-histidinol phosphate + H2O = L-histidinol + phosphate [RHEA:14465]
Step 9 of 9: histidinol dehydrogenase (EC 1.1.1.23). Genes: hisD (F0L46_19075, A0A5B2V9A7)
  L-histidinol + 2 NAD(+) + H2O = L-histidine + 2 NADH + 3 H(+) [RHEA:20641]
